Organism: Ananas comosus
Source: MapMan bin assignment (PLAZA 5.0)

Genes assigned to this bin (1):
- LOC109710431 (ribosome production factor 2 homolog)

MapMan bin: Protein biosynthesis > ribosome biogenesis > large ribosomal subunit (LSU) > LSU processome > pre-60S ribosomal subunit nuclear assembly > ARPF2-ARRS1 assembly complex > component ARPF2
Identifier: 17.1.2.2.1.11.1
Parent bin: Protein biosynthesis > ribosome biogenesis > large ribosomal subunit (LSU) > LSU processome > pre-60S ribosomal subunit nuclear assembly > ARPF2-ARRS1 assembly complex
